# RNA processing > pre-mRNA splicing > U1/U2/U4/U5-associated Sm accessory ribonucleoprotein complex > component Sm-B

Organism: Oryza sativa ssp. indica
Source: MapMan bin assignment (PLAZA 5.0)

Genes assigned to this bin (1):
- OsR498G0713583100.01

Identifier: 16.2.2.1
Parent bin: RNA processing > pre-mRNA splicing > U1/U2/U4/U5-associated Sm accessory ribonucleoprotein complex
